# Lysosome - Flavobacterium enshiense
KEGG pathway feh04142
Organism: Flavobacterium enshiense (Prokaryotes > Bacteria > Bacteroidota > Flavobacterium)
The steps and any description are KEGG's general ones. This genome's genes are matched to them by orthology.
Class: Cellular Processes > Transport and catabolism

Lysosomes are membrane-delimited organelles in animal cells serving as the cell's main digestive compartment to which all sorts of macromolecules are delivered for degradation. They contain more than 40 hydrolases in an acidic environment (pH of about 5). After synthesis in the ER, lysosomal enzymes are decorated with mannose-6-phosphate residues, which are recognized by mannose-6-phosphate receptors in the trans-Golgi network. They are packaged into clathrin-coated vesicles and are transported to late endosomes. Substances for digestion are acquired by the lysosomes via a series of processes including endocytosis, phagocytosis, and autophagy.

Genes:
  LZF87_09310: formylglycine-generating enzyme family protein [K13444; EC 1.8.3.7]
  LZF87_11955: TMEM175 family protein [K24915]
  LZF87_05385: glycoside hydrolase family 20 protein [K12373; EC 3.2.1.52]
  LZF87_05405: hypothetical protein [K01192; EC 3.2.1.25]
  LZF87_05390: N(4)-(beta-N-acetylglucosaminyl)-L-asparaginase [K01444; EC 3.5.1.26]
